Organism: Paenibacillus phyllosphaerae. Proteins placed by automatic annotation (unreviewed entries).

Sub-pathway: N(2)-acetyl-L-ornithine from L-glutamate
Step 1 of 4: amino-acid N-acetyltransferase (EC 2.3.1.1); glutamate N-acetyltransferase (EC 2.3.1.35). Genes: argJ (FHS18_006355, A0A7W5FR75)
  L-glutamate + acetyl-CoA = N-acetyl-L-glutamate + CoA + H(+) [RHEA:24292]
  N(2)-acetyl-L-ornithine + L-glutamate = N-acetyl-L-glutamate + L-ornithine [RHEA:15349]
Step 2 of 4: acetylglutamate kinase (EC 2.7.2.8). Genes: argB (FHS18_006354, A0A7W5FR77)
  N-acetyl-L-glutamate + ATP = N-acetyl-L-glutamyl 5-phosphate + ADP [RHEA:14629]
Step 3 of 4: N-acetyl-gamma-glutamyl-phosphate reductase (EC 1.2.1.38). Genes: argC (FHS18_002124, A0A7W5AWV0), argC (FHS18_006356, A0A7W5FRE7)
  N-acetyl-L-glutamate 5-semialdehyde + phosphate + NADP(+) = N-acetyl-L-glutamyl 5-phosphate + NADPH + H(+) [RHEA:21588]
Step 4 of 4: acetylornithine transaminase (EC 2.6.1.11). Genes: argD (FHS18_006353, A0A7W5B4W5)
  N(2)-acetyl-L-ornithine + 2-oxoglutarate = N-acetyl-L-glutamate 5-semialdehyde + L-glutamate [RHEA:18049]

Sub-pathway: carbamoyl phosphate from bicarbonate
Step 1 of 1: carbamoyl-phosphate synthase (glutamine-hydrolyzing) (EC 6.3.5.5). Genes: carA (FHS18_001135, A0A7W5AUM5)
  hydrogencarbonate + L-glutamine + 2 ATP + H2O = carbamoyl phosphate + L-glutamate + 2 ADP + phosphate + 2 H(+) [RHEA:18633]
  L-glutamine + H2O = L-glutamate + NH4(+) [RHEA:15889]
Step 1 of 1: carbamoyl-phosphate synthase (glutamine-hydrolyzing) (EC 6.3.5.5); carbamoyl-phosphate synthase (ammonia) (EC 6.3.4.16). Genes: carB (FHS18_001136, A0A7W5AUM9)
  hydrogencarbonate + L-glutamine + 2 ATP + H2O = carbamoyl phosphate + L-glutamate + 2 ADP + phosphate + 2 H(+) [RHEA:18633]
  hydrogencarbonate + NH4(+) + 2 ATP = carbamoyl phosphate + 2 ADP + phosphate + 2 H(+) [RHEA:18029]

Sub-pathway: L-arginine from L-ornithine and carbamoyl phosphate
Step 2 of 3: argininosuccinate synthase (EC 6.3.4.5). Genes: argG (FHS18_006351, A0A7W5B4H1)
  L-citrulline + L-aspartate + ATP = 2-(N(omega)-L-arginino)succinate + AMP + diphosphate + H(+) [RHEA:10932]
Step 3 of 3: argininosuccinate lyase (EC 4.3.2.1). Genes: argH (FHS18_006350, A0A7W5B5X3)
  2-(N(omega)-L-arginino)succinate = fumarate + L-arginine [RHEA:24020]

Not placed at a step:
Other members. Genes: argR (FHS18_001242, A0A7W5AUU4)

Pathway: L-arginine biosynthesis (amino-acid biosynthesis) in Paenibacillus phyllosphaerae.
